A KEGG organism pathway
Organism: Hymenobacter weizhouensis (Prokaryotes > Bacteria > Bacteroidota > Hymenobacter)
Projected from a reference pathway through KEGG orthologs, so not all of it need apply to this organism.
Only part of this genome's gene assignments is listed here.

[Reaction sequence 1 (genes listed for only part of it)]
(1) Formaldehyde => Glycerone. Reaction R01440.
(2) Glycerone => Glycerone phosphate. Reaction R01011.
(3) Glycerone phosphate <=> D-Fructose 1,6-bisphosphate. D-Fructose 1,6-bisphosphate <=> Glycerone phosphate + D-Glyceraldehyde 3-phosphate (R01068, EC 4.1.2.13). Catalysed by fructose-bisphosphate aldolase, class II: fbaA (OIS53_10465).
(4) D-Fructose 1,6-bisphosphate => D-Fructose 6-phosphate. D-Fructose 1,6-bisphosphate + H2O <=> D-Fructose 6-phosphate + Orthophosphate (R00762, EC 3.1.3.11). Catalysed by fructose-1,6-bisphosphatase I: fbp (OIS53_05735).

[Further reactions]
Oxaloacetate => (S)-Malate. (S)-Malate + NAD+ <=> Oxaloacetate + NADH + H+ (R00342, EC 1.1.1.37). Catalysed by malate dehydrogenase: mdh (OIS53_09935).
Acetyl phosphate <=> Acetyl-CoA. Acetyl-CoA + Orthophosphate <=> CoA + Acetyl phosphate (R00230, EC 2.3.1.8). Catalysed by phosphate acetyltransferase: pta (OIS53_15165).
Acetate <=> Acetyl-CoA. ATP + Acetate + CoA <=> AMP + Diphosphate + Acetyl-CoA (R00235, EC 6.2.1.1). Catalysed by acetyl-CoA synthetase: acs (OIS53_05350).
(2R)-3-Sulfolactate => 3-Sulfopyruvate. (2R)-3-Sulfolactate + NAD+ <=> 3-Sulfopyruvate + NADH + H+ (R07136, EC 1.1.1.37). Catalysed by malate dehydrogenase: mdh.
D-Fructose 6-phosphate => D-Fructose 1,6-bisphosphate. ATP + D-Fructose 6-phosphate <=> ADP + D-Fructose 1,6-bisphosphate (R00756, EC 2.7.1.11). Catalysed by 6-phosphofructokinase 1: pfkA (OIS53_02575).
3-Phosphonooxypyruvate => O-Phospho-L-serine. O-Phospho-L-serine + 2-Oxoglutarate <=> 3-Phosphonooxypyruvate + L-Glutamate (R04173, EC 2.6.1.52). Catalysed by phosphoserine aminotransferase: OIS53_05650.
2-Phospho-D-glycerate <=> 3-Phospho-D-glycerate (R01518, EC 5.4.2.12). Catalysed by 2,3-bisphosphoglycerate-independent phosphoglycerate mutase: gpmI (OIS53_15585).

This pathway is Methane metabolism - Hymenobacter weizhouensis.
KEGG pathway hyu00680
Class: Metabolism > Energy metabolism
